Planktothrix_rubescens_NIVA-CYA_407_net_KBase_model (jackmeersman/ComputationalBiologyResearch): Taurine and hypotaurine metabolism
Organism: Planktothrix rubescens
3 reactions and 4 genes.
The model file names no subsystems; reactions are grouped by the subsystem or pathway that their identifiers have in BiGG, VMH, KEGG or MetaCyc, so a group may be only a fragment of its pathway.

- ATP + Acetate <-> ADP + Acetylphosphate in the cytosol_0. ATP:acetate phosphotransferase (EC 2.7.2.1, 2.7.2.15), encoded by kb|g.208432.CDS.772.
- Phosphate + Acetyl-CoA <-> CoA + Acetylphosphate in the cytosol_0. acetyl CoA phosphate acetyltransferase (EC 2.3.1.8), encoded by kb|g.208432.CDS.2072.
- L-Arginine + Taurine <-> Ornithine + Taurocyamine in the cytosol_0. L-arginine:taurine amidinotransferase (EC 2.1.4.1), encoded by kb|g.208432.CDS.2943 or kb|g.208432.CDS.101.